A KEGG organism pathway
Organism: Sulfurimonas paralvinellae (Prokaryotes > Bacteria > Campylobacterota > Sulfurimonas)
Derived from the reference map by orthology, which does not show that the pathway is active here.

[Reaction sequence 1]
Step 1: GTP => Formamidopyrimidine nucleoside triphosphate. GTP + H2O <=> Formamidopyrimidine nucleoside triphosphate (R00428, EC 3.5.4.16). Catalysed by GTP cyclohydrolase IA: folE (FM071_10260); GTP cyclohydrolase I: FM071_08435.
Step 2: Formamidopyrimidine nucleoside triphosphate => 2,5-Diaminopyrimidine nucleoside triphosphate. Formamidopyrimidine nucleoside triphosphate + H2O <=> 2,5-Diaminopyrimidine nucleoside triphosphate + Formate (R05046, EC 3.5.4.16). Catalysed by GTP cyclohydrolase IA: folE; GTP cyclohydrolase I: FM071_08435.
Step 3: 2,5-Diaminopyrimidine nucleoside triphosphate <=> 2,5-Diamino-6-(5'-triphosphoryl-3',4'-trihydroxy-2'-oxopentyl)-amino-4-oxopyrimidine (R05048, EC 3.5.4.16). Catalysed by GTP cyclohydrolase IA: folE; GTP cyclohydrolase I: FM071_08435.
Step 4: 2,5-Diamino-6-(5'-triphosphoryl-3',4'-trihydroxy-2'-oxopentyl)-amino-4-oxopyrimidine => 7,8-Dihydroneopterin 3'-triphosphate. 7,8-Dihydroneopterin 3'-triphosphate + H2O <=> 2,5-Diamino-6-(5'-triphosphoryl-3',4'-trihydroxy-2'-oxopentyl)-amino-4-oxopyrimidine (R04639, EC 3.5.4.16). Catalysed by GTP cyclohydrolase IA: folE; GTP cyclohydrolase I: FM071_08435.
Step 5: 7,8-Dihydroneopterin 3'-triphosphate => 6-Carboxy-5,6,7,8-tetrahydropterin. 7,8-Dihydroneopterin 3'-triphosphate + H2O <=> 6-Carboxy-5,6,7,8-tetrahydropterin + Acetaldehyde + Triphosphate (R09959, EC 4.1.2.50). Catalysed by 6-pyruvoyltetrahydropterin/6-carboxytetrahydropterin synthase: FM071_09110.
Step 6: 6-Carboxy-5,6,7,8-tetrahydropterin => 7-Carboxy-7-carbaguanine. 6-Carboxy-5,6,7,8-tetrahydropterin <=> 7-Carboxy-7-carbaguanine + Ammonia (R10002, EC 4.3.99.3). Catalysed by 7-carboxy-7-deazaguanine synthase: FM071_09115.
Step 7: 7-Carboxy-7-carbaguanine => 7-Cyano-7-carbaguanine. 2 ATP + Ammonia + 7-Carboxy-7-carbaguanine <=> 2 AMP + 2 Diphosphate + 7-Cyano-7-carbaguanine (R09978, EC 6.3.4.20). Catalysed by 7-cyano-7-deazaguanine synthase: queC (FM071_05025).
Step 8: 7-Cyano-7-carbaguanine => 7-Aminomethyl-7-carbaguanine. 7-Aminomethyl-7-carbaguanine + 2 NADP+ <=> 7-Cyano-7-carbaguanine + 2 NADPH + 2 H+ (R07605, EC 1.7.1.13). Catalysed by 7-cyano-7-deazaguanine reductase: queF (FM071_00025).

[Reaction sequence 2]
Step 1: GTP => (8S)-3',8-Cyclo-7,8-dihydroguanosine 5'-triphosphate. GTP + S-Adenosyl-L-methionine + Reduced acceptor <=> (8S)-3',8-Cyclo-7,8-dihydroguanosine 5'-triphosphate + 5'-Deoxyadenosine + L-Methionine + Acceptor (R09394, EC 4.1.99.22). Catalysed by GTP 3',8-cyclase: moaA (FM071_09120).
Step 2: (8S)-3',8-Cyclo-7,8-dihydroguanosine 5'-triphosphate => Precursor Z. (8S)-3',8-Cyclo-7,8-dihydroguanosine 5'-triphosphate + H2O <=> Precursor Z + Diphosphate (R11372, EC 4.6.1.17). Catalysed by cyclic pyranopterin monophosphate synthase: moaC (FM071_09985).
Step 3: Precursor Z => Molybdopterin. Precursor Z + 2 Thiocarboxy-[sulfur-carrier protein] <=> Molybdopterin + 2 Sulfur-carrier protein (R09395, EC 2.8.1.12). Catalysed by molybdopterin synthase catalytic subunit: FM071_00795.
Step 4: Molybdopterin => Adenylated molybdopterin. ATP + Molybdopterin <=> Diphosphate + Adenylated molybdopterin (R09726, EC 2.7.7.75). Catalysed by molybdopterin adenylyltransferase: FM071_04535.
Step 5: Adenylated molybdopterin => Molybdoenzyme molybdenum cofactor. Adenylated molybdopterin + Molybdate <=> Molybdoenzyme molybdenum cofactor + AMP + H2O (R09735, EC 2.10.1.1). Catalysed by molybdopterin molybdotransferase: FM071_00800, FM071_09105.

[Reaction sequence 3 (genes listed for only part of it)]
Step 1: GTP => Formamidopyrimidine nucleoside triphosphate. Reaction R00428 (folE, FM071_08435), as in step 1 of reaction sequence 1.
Step 2: Formamidopyrimidine nucleoside triphosphate => 2,5-Diaminopyrimidine nucleoside triphosphate. Reaction R05046 (folE, FM071_08435), as in step 2 of reaction sequence 1.
Step 3: 2,5-Diaminopyrimidine nucleoside triphosphate => 2,5-Diamino-6-(5'-triphosphoryl-3',4'-trihydroxy-2'-oxopentyl)-amino-4-oxopyrimidine. Reaction R05048 (folE, FM071_08435), as in step 3 of reaction sequence 1.
Step 4: 2,5-Diamino-6-(5'-triphosphoryl-3',4'-trihydroxy-2'-oxopentyl)-amino-4-oxopyrimidine => 7,8-Dihydroneopterin 3'-triphosphate. Reaction R04639 (folE, FM071_08435), as in step 4 of reaction sequence 1.
Step 5: 7,8-Dihydroneopterin 3'-triphosphate => Dihydroneopterin phosphate. Reaction R04638. No gene is listed for this step.
Step 6: Dihydroneopterin phosphate => 7,8-Dihydroneopterin. Reaction R04621. No gene is listed for this step.
Step 7: 7,8-Dihydroneopterin => 6-(Hydroxymethyl)-7,8-dihydropterin. 7,8-Dihydroneopterin <=> Glycolaldehyde + 6-(Hydroxymethyl)-7,8-dihydropterin (R03504, EC 4.1.2.25). Catalysed by 7,8-dihydroneopterin aldolase/epimerase/oxygenase: FM071_02785.
Step 8: 6-(Hydroxymethyl)-7,8-dihydropterin => 6-Hydroxymethyl-7,8-dihydropterin diphosphate. ATP + 6-(Hydroxymethyl)-7,8-dihydropterin <=> AMP + 6-Hydroxymethyl-7,8-dihydropterin diphosphate (R03503, EC 2.7.6.3). Catalysed by 2-amino-4-hydroxy-6-hydroxymethyldihydropteridine diphosphokinase: folK (FM071_02890).
Step 9: From the product of step 7: 6-(Hydroxymethyl)-7,8-dihydropterin => Dihydropteroate. 6-(Hydroxymethyl)-7,8-dihydropterin + 4-Aminobenzoate <=> Dihydropteroate + H2O (R03066, EC 2.5.1.15). Catalysed by dihydropteroate synthase: folP (FM071_08090).
Step 10: From the product of step 8: 6-Hydroxymethyl-7,8-dihydropterin diphosphate => Dihydropteroate. 6-Hydroxymethyl-7,8-dihydropterin diphosphate + 4-Aminobenzoate <=> Diphosphate + Dihydropteroate (R03067, EC 2.5.1.15). Catalysed by dihydropteroate synthase: folP.
Step 11: Dihydropteroate => Dihydrofolate. ATP + Dihydropteroate + L-Glutamate <=> ADP + Orthophosphate + Dihydrofolate (R02237, EC 6.3.2.12, 6.3.2.17). Catalysed by dihydrofolate synthase / folylpolyglutamate synthase: FM071_02195.
Step 12: Dihydrofolate <=> Tetrahydrofolate. Reaction R00936 or R00939. No gene is listed for this step.

[Further reactions]
* GTP => 2,5-Diamino-6-(5-phospho-D-ribosylamino)pyrimidin-4(3H)-one. GTP + 4 H2O <=> Formate + 2,5-Diamino-6-(5-phospho-D-ribosylamino)pyrimidin-4(3H)-one + 2 Orthophosphate (R00425, EC 3.5.4.25). Catalysed by GTP cyclohydrolase II: ribA (FM071_01485); 3,4-dihydroxy 2-butanone 4-phosphate synthase / GTP cyclohydrolase II: FM071_05805.
* 7,8-Dihydroneopterin 3'-triphosphate => 6-Pyruvoyltetrahydropterin. 7,8-Dihydroneopterin 3'-triphosphate <=> 6-Pyruvoyltetrahydropterin + Triphosphate (R04286, EC 4.2.3.12). Catalysed by 6-pyruvoyltetrahydropterin/6-carboxytetrahydropterin synthase: FM071_09110.
* 7,8-Dihydroneopterin => 7,8-Dihydroxanthopterin. 7,8-Dihydroneopterin + Oxygen <=> 7,8-Dihydroxanthopterin + Formate + Glycolaldehyde (R11037, EC 1.13.11.81). Catalysed by 7,8-dihydroneopterin aldolase/epimerase/oxygenase: FM071_02785.
* 7,8-Dihydroneopterin <=> 7,8-Dihydromonapterin (R11073, EC 5.1.99.8). Catalysed by 7,8-dihydroneopterin aldolase/epimerase/oxygenase: FM071_02785.
* Tetrahydrofolate <=> THF-L-glutamate. ATP + Tetrahydrofolate + L-Glutamate <=> ADP + Orthophosphate + THF-L-glutamate (R00942, EC 6.3.2.17). Catalysed by dihydrofolate synthase / folylpolyglutamate synthase: FM071_02195.
* Molybdoenzyme molybdenum cofactor => Guanylyl molybdenum cofactor. Molybdoenzyme molybdenum cofactor + GTP <=> Guanylyl molybdenum cofactor + Diphosphate (R11581, EC 2.7.7.77). Catalysed by molybdenum cofactor guanylyltransferase: mobA (FM071_09980).
* Chorismate => 4-Amino-4-deoxychorismate. Chorismate + L-Glutamine <=> 4-Amino-4-deoxychorismate + L-Glutamate (R01716, EC 2.6.1.85). Catalysed by para-aminobenzoate synthetase component I: FM071_07920.
* 4-Amino-4-deoxychorismate => 4-Aminobenzoate. 4-Amino-4-deoxychorismate <=> 4-Aminobenzoate + Pyruvate (R05553, EC 4.1.3.38). Catalysed by 4-amino-4-deoxychorismate lyase: FM071_08485.
* THF-polyglutamate <=> THF-polyglutamate. ATP + THF-polyglutamate(n) + L-Glutamate <=> ADP + Orthophosphate + THF-polyglutamate(n+1) (R04241, EC 6.3.2.17). Catalysed by dihydrofolate synthase / folylpolyglutamate synthase: FM071_02195.

Name of this pathway: Folate biosynthesis - Sulfurimonas paralvinellae
KEGG pathway spal00790
Class: Metabolism > Metabolism of cofactors and vitamins

[Modules complete in this genome]
* Molybdenum cofactor biosynthesis, GTP => molybdenum cofactor (M00880)
* PreQ1 biosynthesis, GTP => 7-Aminomethyl-7-deazaguanine (M00988)
